Response to phosphate deficiency

Organism: Ananas comosus
Source: Plant Reactome R-ACO-9031225; GO: phosphate ion homeostasis (GO:0055062)

Inferred computationally, by protein orthology, from the curated rice pathway; names of forms and residue numbers follow that pathway's proteins.

Part of: Responses to stimuli: abiotic stimuli and stresses

Steps:

Reaction 1: Vesicular trafficking of PT2
Inputs: Homologues of PT2 [endoplasmic reticulum lumen]
Outputs: Homologues of PT2 [plasma membrane]
Activators (+): LOC109715785 [endoplasmic reticulum membrane]
Where:
  Homologues of PT2 = any of Aco019942.1.path1, LOC109707608

Participating genes (3): Aco019942.1.path1, LOC109707608, LOC109715785